Organism: Dyadobacter fermentans DSM 18053, genome GCF_000023125.1 (Bacteroidota); 2 of 3 orthologous groups of one pathway present.

- LipA, Lipoate synthase (COG0320; EC 2.8.1.8): DFER_RS15855 (WP_015812660.1, 292 aa)
- LipB, Lipoate-protein ligase B (COG0321; EC 2.3.1.181): DFER_RS18415 (WP_015813161.1, 240 aa)
Not found in this genome: LplA (COG0095)

Pathway or system: Lipoate biosynthesis.
